Phosphatidylethanolamine biosynthesis in Gordonia asplenii

Class: Phospholipid metabolism. Proteins placed by automatic annotation (unreviewed entries).

Sub-pathway: phosphatidylethanolamine from CDP-diacylglycerol
Step 2 of 2: phosphatidylserine decarboxylase (EC 4.1.1.65). Genes: psd (HH308_23475, A0A848L138)
  a 1,2-diacyl-sn-glycero-3-phospho-L-serine + H(+) = a 1,2-diacyl-sn-glycero-3-phosphoethanolamine + CO2 [RHEA:20828]
